Dimethylallyl diphosphate biosynthesis in Nocardioides piscis

Class: Isoprenoid biosynthesis. Proteins placed by automatic annotation (unreviewed entries).

Sub-pathway: dimethylallyl diphosphate from (2E)-4-hydroxy-3-methylbutenyl diphosphate
Step 1 of 1: 4-hydroxy-3-methylbut-2-enyl diphosphate reductase (EC 1.17.7.4). Genes: ispH (G7071_00725, A0A6G7YBN9)
  dimethylallyl diphosphate + 2 oxidized [2Fe-2S]-[ferredoxin] + H2O = (2E)-4-hydroxy-3-methylbut-2-enyl diphosphate + 2 reduced [2Fe-2S]-[ferredoxin] + 2 H(+) [RHEA:24825]
  isopentenyl diphosphate + 2 oxidized [2Fe-2S]-[ferredoxin] + H2O = (2E)-4-hydroxy-3-methylbut-2-enyl diphosphate + 2 reduced [2Fe-2S]-[ferredoxin] + 2 H(+) [RHEA:24488]
